beta-Lactam resistance - Egibacter rhizosphaerae
KEGG pathway erz01501
Organism: Egibacter rhizosphaerae (Prokaryotes > Bacteria > Actinomycetota > Egibacter)
Projected from a reference pathway through KEGG orthologs, so not all of it need apply to this organism.
Class: Human Diseases > Drug resistance: antimicrobial

## Interactions and regulation (reference wiring, genes placed by orthology)
- beta-Lactam antibiotics inhibits ER308_19715 [mrcA]/ER308_06260 [mrcA]/ER308_10970 [mrcA], mrdA and ER308_00150 [ftsI].
- beta-Lactam antibiotics indirectly activates ER308_20750 [oppA] group (ER308_20750 [oppA], ER308_20800 [oppA], ER308_20755 [oppB], ER308_20760 [oppC], ER308_20765 [oppD], ER308_20770 [oppF]).
- ER308_20750 [oppA] group indirectly activates ER308_03455 [nagZ] group (ER308_03455 [nagZ], ER308_03470 [nagZ], ER308_08295 [nagZ], ER308_06440 [nagZ]).

## Genes
- ER308_03455: glycoside hydrolase family 3 protein [K01207; EC 3.2.1.52]
- ER308_03470: glycoside hydrolase family 3 protein [K01207; EC 3.2.1.52]
- ER308_08295: glycoside hydrolase family 3 protein [K01207; EC 3.2.1.52]
- ER308_06440: glycoside hydrolase family 3 protein [K01207; EC 3.2.1.52]
- ER308_20750: ABC transporter substrate-binding protein [K15580]
- ER308_20800: ABC transporter substrate-binding protein [K15580]
- ER308_20755: ABC transporter permease [K15581]
- ER308_20760: ABC transporter permease [K15582]
- ER308_20765: ABC transporter ATP-binding protein [K15583]
- ER308_20770: dipeptide ABC transporter ATP-binding protein [K10823]
- ER308_19715: PBP1A family penicillin-binding protein [K05366; EC 2.4.99.28, 3.4.16.4]
- ER308_06260: penicillin-binding protein [K05366; EC 2.4.99.28, 3.4.16.4]
- ER308_10970: hypothetical protein [K05366; EC 2.4.99.28, 3.4.16.4]
- mrdA (ER308_03195): penicillin-binding protein 2 [K05515; EC 3.4.16.4]
- ER308_00150: penicillin-binding protein 2 [K03587; EC 3.4.16.4]
